# alpha-Linolenic acid metabolism - Apteryx mantelli mantelli (North Island brown kiwi)
KEGG pathway aam00592
Organism: Apteryx mantelli mantelli (North Island brown kiwi) (Eukaryotes > Animals > Birds > Palaeognathae)
Projected from a reference pathway through KEGG orthologs, so not all of it need apply to this organism.
Class: Metabolism > Lipid metabolism

[Reactions]
  OPC8-CoA => trans-2-Enoyl-OPC8-CoA. OPC8-CoA + FAD <=> trans-2-Enoyl-OPC8-CoA + FADH2 (R07888, EC 1.3.3.6). Catalysed by acyl-CoA oxidase: ACOX3 (106498739), ACOX1 (106483845).
  3-Oxo-OPC8-CoA => OPC6-CoA. OPC6-CoA + Acetyl-CoA <=> CoA + 3-Oxo-OPC8-CoA (R07891, EC 2.3.1.16). Catalysed by acetyl-CoA acyltransferase 1: ACAA1 (106494846).
  OPC6-CoA => trans-2-Enoyl-OPC6-CoA. OPC6-CoA + FAD <=> trans-2-Enoyl-OPC6-CoA + FADH2 (R07892, EC 1.3.3.6). Catalysed by acyl-CoA oxidase: ACOX3, ACOX1.
  3-Oxo-OPC6-CoA => OPC4-CoA. OPC4-CoA + Acetyl-CoA <=> CoA + 3-Oxo-OPC6-CoA (R07895, EC 2.3.1.16). Catalysed by acetyl-CoA acyltransferase 1: ACAA1.
  OPC4-CoA => trans-2-Enoyl-OPC4-CoA. OPC4-CoA + FAD <=> trans-2-Enoyl-OPC4-CoA + FADH2 (R07896, EC 1.3.3.6). Catalysed by acyl-CoA oxidase: ACOX3, ACOX1.
  3-Oxo-OPC4-CoA => (+)-7-Isojasmonic acid CoA. (+)-7-Isojasmonic acid CoA + Acetyl-CoA <=> CoA + 3-Oxo-OPC4-CoA (R07899, EC 2.3.1.16). Catalysed by acetyl-CoA acyltransferase 1: ACAA1.
  (9Z,12Z,15Z)-Octadecatrienoic acid => Stearidonic acid. (9Z,12Z,15Z)-Octadecatrienoic acid + Reduced acceptor + Oxygen <=> Stearidonic acid + Acceptor + 2 H2O (R07861, EC 1.14.19.-). Catalysed by acyl-CoA 6-desaturase (Delta-6 desaturase): 106490046.
  Phosphatidylcholine => (9Z,12Z,15Z)-Octadecatrienoic acid. Phosphatidylcholine + H2O <=> 1-Acyl-sn-glycero-3-phosphocholine + (9Z,12Z,15Z)-Octadecatrienoic acid (R07859, EC 3.1.1.4). Catalysed by secretory phospholipase A2: PLA2G12B (106498586), 106490609, PLA2G10 (106482628), PLA2G1B (106486263), PLA2G12A (106491836), PLA2G3 (106487418), 106493419, 106493421; phospholipase B1, membrane-associated: PLB1 (106485470); cytosolic phospholipase A2: 106498104, 106498106, 106498151, 106498152, PLA2G4F (106498154), 106498170, PLA2G4E (106498179), 106498182, 106498213, PLA2G4A (106486026); calcium-independent phospholipase A2: PLA2G6 (106488934).
